Urea cycle in Pseudovibrio exalbescens

Class: Nitrogen metabolism. Proteins placed by automatic annotation (unreviewed entries).

Sub-pathway: L-ornithine and urea from L-arginine
Step 1 of 1: arginase (EC 3.5.3.1). Genes: A3843_07870 (A0A1U7JHZ5)
  L-arginine + H2O = urea + L-ornithine [RHEA:20569]
